Carbohydrate metabolism > sorbitol metabolism > sorbitol dehydrogenase
Manihot esculenta, MapMan bin assignment (MapMan store resource 540)

Identifier: 3.5.2
Parent bin: Carbohydrate metabolism > sorbitol metabolism

Genes assigned to this bin (2):
- LOC110618254 (sorbitol dehydrogenase)
- LOC110618293 (L-idonate 5-dehydrogenase)
